Regulon: Carubv10009673m.g targets
Species: Capsella rubella
Database: PlantRegMap
Method: promoter motif matches that lie in conserved elements or pass the FunTFBS conservation filter

Targets with a functional binding site (FunTFBS) (17):
Carubv10003120m.g, Carubv10004548m.g, Carubv10004840m.g, Carubv10005360m.g, Carubv10005405m.g, Carubv10009787m.g, Carubv10009959m.g, Carubv10014325m.g, Carubv10014628m.g, Carubv10017997m.g, Carubv10020432m.g, Carubv10021053m.g, Carubv10021181m.g, Carubv10023085m.g, Carubv10023534m.g, Carubv10026665m.g, Carubv10026839m.g

Targets with a motif in a conserved element (116):
Carubv10000184m.g, Carubv10000583m.g, Carubv10000670m.g, Carubv10000789m.g, Carubv10001383m.g, Carubv10001794m.g, Carubv10001802m.g, Carubv10002255m.g, Carubv10002259m.g, Carubv10002583m.g, Carubv10002729m.g, Carubv10003149m.g, Carubv10003254m.g, Carubv10003470m.g, Carubv10003734m.g, Carubv10003920m.g, Carubv10004538m.g, Carubv10004582m.g, Carubv10005012m.g, Carubv10005216m.g, Carubv10005383m.g, Carubv10005570m.g, Carubv10006710m.g, Carubv10008139m.g, Carubv10008188m.g,
Carubv10008264m.g, Carubv10008551m.g, Carubv10008738m.g, Carubv10008806m.g, Carubv10008861m.g, Carubv10008972m.g, Carubv10009083m.g, Carubv10009084m.g, Carubv10009227m.g, Carubv10009242m.g, Carubv10009270m.g, Carubv10009387m.g, Carubv10009449m.g, Carubv10009849m.g, Carubv10009940m.g, Carubv10010100m.g, Carubv10010187m.g, Carubv10010263m.g, Carubv10010402m.g, Carubv10010729m.g, Carubv10011223m.g, Carubv10011372m.g, Carubv10011401m.g, Carubv10011417m.g, Carubv10011530m.g,
Carubv10011751m.g, Carubv10011798m.g, Carubv10011840m.g, Carubv10012798m.g, Carubv10013162m.g, Carubv10013273m.g, Carubv10013339m.g, Carubv10013433m.g, Carubv10013472m.g, Carubv10013815m.g, Carubv10014328m.g, Carubv10015495m.g, Carubv10015771m.g, Carubv10015774m.g, Carubv10016296m.g, Carubv10016362m.g, Carubv10016700m.g, Carubv10016946m.g, Carubv10016951m.g, Carubv10017211m.g, Carubv10017335m.g, Carubv10017508m.g, Carubv10017598m.g, Carubv10017694m.g, Carubv10017723m.g,
Carubv10017890m.g, Carubv10017991m.g, Carubv10018693m.g, Carubv10018958m.g, Carubv10019494m.g, Carubv10019582m.g, Carubv10019730m.g, Carubv10019941m.g, Carubv10020202m.g, Carubv10020313m.g, Carubv10020534m.g, Carubv10020826m.g, Carubv10021127m.g, Carubv10021178m.g, Carubv10021509m.g, Carubv10021659m.g, Carubv10021734m.g, Carubv10021923m.g, Carubv10022459m.g, Carubv10022555m.g, Carubv10022655m.g, Carubv10022995m.g, Carubv10023125m.g, Carubv10023177m.g, Carubv10023206m.g,
Carubv10023273m.g, Carubv10023454m.g, Carubv10023715m.g, Carubv10024186m.g, Carubv10024210m.g, Carubv10024357m.g, Carubv10024864m.g, Carubv10025266m.g, Carubv10025579m.g, Carubv10026261m.g, Carubv10026381m.g, Carubv10026671m.g, Carubv10027144m.g, Carubv10027264m.g, Carubv10028457m.g, Carubv10028458m.g
